Dafachronic acid biosynthesis in Paramecium tetraurelia

Class: Steroid hormone biosynthesis. Proteins placed by automatic annotation (unreviewed entries).

Member: cholesterol 7-desaturase (EC 1.14.19.21). Genes: GSPATT00032008001 (A0BTA9)
  cholesterol + NADPH + O2 + H(+) = 7-dehydrocholesterol + NADP(+) + 2 H2O [RHEA:45024]
  cholesterol + NADH + O2 + H(+) = 7-dehydrocholesterol + NAD(+) + 2 H2O [RHEA:51644]
Member: cholesterol 7-desaturase (EC 1.14.19.21). Genes: GSPATT00035183001 (A0C4I6), GSPATT00035190001 (A0C4J3), GSPATT00036085001 (A0C837), GSPATT00025959001 (A0EE97), GSPATT00026136001 (A0EES2)
  cholesterol + NADH + O2 + H(+) = 7-dehydrocholesterol + NAD(+) + 2 H2O [RHEA:51644]
  cholesterol + NADPH + O2 + H(+) = 7-dehydrocholesterol + NADP(+) + 2 H2O [RHEA:45024]
